spermidine biosynthesis I

Organism: Populus trichocarpa
Source: PoplarCyc Gramene table (computationally predicted pathway/genome database)

Identifier: BSUBPOLYAMSYN-PWY
Synonyms: arginine degradation to spermidine; spermidine biosynthesis
Pathway class: Spermidine Biosynthesis
Linked pathways: putrescine -> putrescine biosynthesis I -> putrescine biosynthesis III; S-adenosyl-L-methionine -> S-adenosyl-L-methionine biosynthesis
Evidence in the reference record: experimental

Summary (from the reference record of this pathway):
General Information: The polyamines (the most common of which are putrescine, spermidine and spermine) are a group of positively charged organic polycations that are involved in many biological processes, including binding to nucleic acids, stabilizing membranes, and stimulating several enzymes. In plants, polyamines have been involved in senescence and morphogenesis [PMID 11537482]. Their specific molecular functions in vivo are however not yet fully understood. putrescine and spermidine are found in all life forms, and spermine is found mostly in eukaryotes. spermidine is formed by the addition of a propylamine moiety to putrescine, catalyzed by an aminopropyltransferase termed spermidine synthase. The propylamine group is transferred from S-adenosyl 3-(methylthio)propylamine, which is produced by the action of the pyruvoyl-containing enzyme adenosylmethionine decarboxylase. The other product of the aminopropyltransferase reaction is S-methyl-5'-thioadenosine (MTA), which is recycled back to L-methionine.

Reactions in order:
1. S-adenosyl-L-methionine + H+ => S-adenosyl 3-(methylsulfanyl)propylamine + CO2 (EC 4.1.1.50; SAMDECARB-RXN)
   enzyme: adenosylmethionine decarboxylase, encoded by GDPS-49711, GDPS-48214, GDPS-52341, GDPS-50273, GDPS-47830, GDPS-49710, GDPS-46237, GDPS-54046, GDPS-50157, GDPS-49707
2. putrescine + S-adenosyl 3-(methylsulfanyl)propylamine => H+ + spermidine + S-methyl-5'-thioadenosine (EC 2.5.1.16; SPERMIDINESYN-RXN)
   enzyme: spermidine synthase, encoded by GDPS-45792, GDPS-51655, GDPS-50013, GDPS-47078, GDPS-46502, GDPS-46881, GDPS-45791, GDPS-50552

Genes (18): GDPS-49711, GDPS-48214, GDPS-52341, GDPS-50273, GDPS-47830, GDPS-49710, GDPS-46237, GDPS-54046, GDPS-50157, GDPS-49707, GDPS-45792, GDPS-51655, GDPS-50013, GDPS-47078, GDPS-46502, GDPS-46881, GDPS-45791, GDPS-50552
